# Homologous recombination - Paenibacillus amylolyticus
KEGG pathway pamy03440
Organism: Paenibacillus amylolyticus (Prokaryotes > Bacteria > Bacilli > Paenibacillus)
Projected from a reference pathway through KEGG orthologs, so not all of it need apply to this organism.
Class: Genetic Information Processing > Replication and repair

Genes:
* recR (V6668_00660): (GenBank) recombination mediator RecR [K06187]
* recA (V6668_11785): (GenBank) recombinase RecA [K03553]
* ruvB (V6668_23580): (GenBank) Holliday junction branch migration DNA helicase RuvB [K03551; EC 5.6.2.4]
* ruvC (V6668_23590): (GenBank) crossover junction endodeoxyribonuclease RuvC [K01159; EC 3.1.21.10]
